Glycolysis in Thioflexithrix psekupsensis

Class: Carbohydrate degradation. Proteins placed by automatic annotation (unreviewed entries).

Sub-pathway: D-glyceraldehyde 3-phosphate and glycerone phosphate from D-glucose
Step 2 of 4: glucose-6-phosphate isomerase (EC 5.3.1.9). Genes: pgi (TPSD3_11070, A0A251X605)
  alpha-D-glucose 6-phosphate = beta-D-fructose 6-phosphate [RHEA:11816]
Step 3 of 4: diphosphate--fructose-6-phosphate 1-phosphotransferase (EC 2.7.1.90). Genes: pfp (TPSD3_06405, A0A251X8W9)
  beta-D-fructose 6-phosphate + diphosphate = beta-D-fructose 1,6-bisphosphate + phosphate + H(+) [RHEA:13613]
Step 4 of 4: fructose-bisphosphate aldolase (EC 4.1.2.13). Genes: TPSD3_08850 (A0A251X9K1)
  beta-D-fructose 1,6-bisphosphate = D-glyceraldehyde 3-phosphate + dihydroxyacetone phosphate [RHEA:14729]

Sub-pathway: D-glyceraldehyde 3-phosphate from glycerone phosphate
Step 1 of 1: triose-phosphate isomerase (EC 5.3.1.1). Genes: tpiA (TPSD3_10100, A0A251XAB2)
  D-glyceraldehyde 3-phosphate = dihydroxyacetone phosphate [RHEA:18585]

Sub-pathway: pyruvate from D-glyceraldehyde 3-phosphate
Step 2 of 5: phosphoglycerate kinase (EC 2.7.2.3). Genes: pgk (TPSD3_08860, A0A251X8L9)
  (2R)-3-phosphoglycerate + ATP = (2R)-3-phospho-glyceroyl phosphate + ADP [RHEA:14801]
Step 3 of 5: phosphoglycerate mutase (2,3-diphosphoglycerate-dependent) (EC 5.4.2.11); phosphoglycerate mutase (2,3-diphosphoglycerate-independent) (EC 5.4.2.12). Genes: gpmA (TPSD3_07350, A0A251X848)
  (2R)-2-phosphoglycerate = (2R)-3-phosphoglycerate [RHEA:15901]
Step 4 of 5: phosphopyruvate hydratase (EC 4.2.1.11). Genes: eno (TPSD3_16065, A0A251X5D2)
  (2R)-2-phosphoglycerate = phosphoenolpyruvate + H2O [RHEA:10164]
Step 5 of 5: pyruvate kinase (EC 2.7.1.40). Genes: TPSD3_08855 (A0A251X8L4)
  pyruvate + ATP = phosphoenolpyruvate + ADP + H(+) [RHEA:18157]
